Cellular processes

Organism: Chlamydomonas reinhardtii
Source: Plant Reactome R-CRE-2894886; GO: cellular process (GO:0009987)

Inferred computationally, by protein orthology, from the curated rice pathway; names of forms and residue numbers follow that pathway's proteins.

Contains the pathways:
- Cell cycle

Participating genes (sub-pathways included) (22): CHLRE_01g015250v5, CHLRE_01g023150v5, CHLRE_02g100000v5, CHLRE_03g145687v5, CHLRE_03g178650v5, CHLRE_04g214350v5, CHLRE_06g251800v5, CHLRE_06g285650v5, CHLRE_06g292950v5, CHLRE_06g293000v5, CHLRE_06g295700v5, CHLRE_07g316850v5, CHLRE_07g325716v5, CHLRE_07g337150v5, CHLRE_07g338000v5, CHLRE_08g374050v5, CHLRE_10g455600v5, CHLRE_10g455850v5, CHLRE_12g515850v5, CHLRE_12g527300v5, CHLRE_16g679950v5, CHLRE_17g718850v5